A KEGG organism pathway
Organism: Ochrobactrum sp. MT180101 (Prokaryotes > Bacteria > Alphaproteobacteria > Ochrobactrum)
Derived from the reference map by orthology, which does not show that the pathway is active here.

[Reaction sequence 1]
1) Choline => Betaine aldehyde. Choline + Acceptor <=> Betaine aldehyde + Reduced acceptor (R01025, EC 1.1.99.1). Catalysed by choline dehydrogenase: betA (HGK82_02555).
2) Betaine aldehyde => Betaine. Betaine aldehyde + NAD+ + H2O <=> Betaine + NADH + 2 H+ (R02565, EC 1.2.1.8). Catalysed by betaine-aldehyde dehydrogenase: betB (HGK82_02550). Alternatively: Betaine aldehyde + NADP+ + H2O <=> Betaine + NADPH + 2 H+ (R02566, EC 1.2.1.8). Catalysed by betaine-aldehyde dehydrogenase: betB.

[Reaction sequence 2 (genes listed for only part of it)]
1) Tetrahydrofolate <=> 5,10-Methylenetetrahydrofolate. 5,10-Methylenetetrahydrofolate + Glycine + H2O <=> Tetrahydrofolate + L-Serine (R00945, EC 2.1.2.1). Catalysed by glycine hydroxymethyltransferase: HGK82_03545.
2) 5,10-Methylenetetrahydrofolate <=> 5,10-Methenyltetrahydrofolate. 5,10-Methylenetetrahydrofolate + NADP+ <=> 5,10-Methenyltetrahydrofolate + NADPH (R01220, EC 1.5.1.5). Catalysed by methylenetetrahydrofolate dehydrogenase (NADP+) / methenyltetrahydrofolate cyclohydrolase: folD (HGK82_22580).
3) 5,10-Methenyltetrahydrofolate <=> 10-Formyltetrahydrofolate. 5,10-Methenyltetrahydrofolate + H2O <=> 10-Formyltetrahydrofolate + H+ (R01655, EC 3.5.4.9). Catalysed by methylenetetrahydrofolate dehydrogenase (NADP+) / methenyltetrahydrofolate cyclohydrolase: folD.
4) 10-Formyltetrahydrofolate <=> Tetrahydrofolate. Reaction R00943. No gene is listed for this step.

[Reaction sequence 3 (genes listed for only part of it)]
1) L-Methionine => S-Adenosyl-L-methionine. Orthophosphate + Diphosphate + S-Adenosyl-L-methionine <=> ATP + L-Methionine + H2O (R00177, EC 2.5.1.6). Catalysed by S-adenosylmethionine synthetase: HGK82_12220.
2) S-Adenosyl-L-methionine => S-Adenosyl-L-homocysteine. S-Adenosyl-L-methionine + DNA cytosine <=> S-Adenosyl-L-homocysteine + 5-Methylcytosine in DNA (R04858, EC 2.1.1.37). Catalysed by DNA (cytosine-5)-methyltransferase 1: HGK82_07865, HGK82_09670, HGK82_22240, dcm (HGK82_22360).
3) S-Adenosyl-L-homocysteine => L-Homocysteine. S-Adenosyl-L-homocysteine + H2O <=> Adenosine + L-Homocysteine (R00192, EC 3.13.2.1). Catalysed by adenosylhomocysteinase: HGK82_11880.
4) L-Serine + L-Homocysteine => L-Cystathionine. Reaction R01290. No gene is listed for this step.

[Further reactions]
* L-Cystathionine => L-Cysteine. L-Cystathionine + H2O <=> L-Cysteine + Ammonia + 2-Oxobutanoate (R01001, EC 4.4.1.1). Catalysed by cystathionine gamma-lyase: HGK82_14995.
* 5-Methyltetrahydrofolate <=> Tetrahydrofolate. 5-Methyltetrahydrofolate + L-Homocysteine <=> Tetrahydrofolate + L-Methionine (R00946, EC 2.1.1.13). Catalysed by 5-methyltetrahydrofolate--homocysteine methyltransferase: metH (HGK82_00340).
* Tetrahydrofolate <=> 5,10-Methylenetetrahydrofolate. [Protein]-S8-aminomethyldihydrolipoyllysine + Tetrahydrofolate <=> Dihydrolipoylprotein + 5,10-Methylenetetrahydrofolate + Ammonia (R04125, EC 2.1.2.10). Catalysed by glycine cleavage system T protein (aminomethyltransferase): gcvT (HGK82_21780).
* 5,10-Methylenetetrahydrofolate <=> Dihydrofolate. dUMP + 5,10-Methylenetetrahydrofolate <=> Dihydrofolate + dTMP (R02101, EC 2.1.1.45). Catalysed by thymidylate synthase: HGK82_07425.
* Dihydrofolate <=> Tetrahydrofolate. Tetrahydrofolate + NAD+ <=> Dihydrofolate + NADH + H+ (R00936, EC 1.5.1.3). Catalysed by dihydrofolate reductase: HGK82_07420.
* Dihydrofolate <=> Tetrahydrofolate. Tetrahydrofolate + NADP+ <=> Dihydrofolate + NADPH + H+ (R00939, EC 1.5.1.3). Catalysed by dihydrofolate reductase: HGK82_07420.
* 5,10-Methylenetetrahydrofolate => 5-Methyltetrahydrofolate. 5-Methyltetrahydrofolate + NAD+ <=> 5,10-Methylenetetrahydrofolate + NADH + H+ (R07168, EC 1.5.1.54). Catalysed by methylenetetrahydrofolate reductase (NADH): metF (HGK82_07700).
* 5,10-Methenyltetrahydrofolate => Folinic acid. Folinic acid <=> 5,10-Methenyltetrahydrofolate + H2O (R02300, EC 2.1.2.10). Catalysed by glycine cleavage system T protein (aminomethyltransferase): gcvT.
* Folinic acid => 5,10-Methenyltetrahydrofolate. ATP + Folinic acid + H+ <=> ADP + Orthophosphate + 5,10-Methenyltetrahydrofolate (R02301, EC 6.3.3.2). Catalysed by 5-formyltetrahydrofolate cyclo-ligase: HGK82_10140, HGK82_18000, HGK82_18020.
* 5,10-Methenyltetrahydrofolate => Tetrahydrofolate. 5'-Phosphoribosylglycinamide + 5,10-Methenyltetrahydrofolate + H2O <=> 5'-Phosphoribosyl-N-formylglycinamide + Tetrahydrofolate (R04326, EC 2.1.2.2). Catalysed by phosphoribosylglycinamide formyltransferase 1: HGK82_03225.
* 10-Formyltetrahydrofolate => Tetrahydrofolate. 10-Formyltetrahydrofolate + H2O <=> Formate + Tetrahydrofolate (R00944, EC 3.5.1.10). Catalysed by formyltetrahydrofolate deformylase: purU (HGK82_08745).
* 10-Formyltetrahydrofolate <=> Tetrahydrofolate. 10-Formyltetrahydrofolate + 5'-Phosphoribosylglycinamide <=> Tetrahydrofolate + 5'-Phosphoribosyl-N-formylglycinamide (R04325, EC 2.1.2.2). Catalysed by phosphoribosylglycinamide formyltransferase 1: HGK82_03225.
* 10-Formyltetrahydrofolate <=> Tetrahydrofolate. 10-Formyltetrahydrofolate + 1-(5'-Phosphoribosyl)-5-amino-4-imidazolecarboxamide <=> Tetrahydrofolate + 1-(5'-Phosphoribosyl)-5-formamido-4-imidazolecarboxamide (R04560, EC 2.1.2.3). Catalysed by phosphoribosylaminoimidazolecarboxamide formyltransferase / IMP cyclohydrolase: purH (HGK82_10605).
* Folate => Tetrahydrofolate. Tetrahydrofolate + 2 NAD+ <=> Folate + 2 NADH + 2 H+ (R00937, EC 1.5.1.3). Catalysed by dihydrofolate reductase: HGK82_07420.
* Folate => Tetrahydrofolate. Tetrahydrofolate + 2 NADP+ <=> Folate + 2 NADPH + 2 H+ (R00940, EC 1.5.1.3). Catalysed by dihydrofolate reductase: HGK82_07420.
* Folate <=> Dihydrofolate. Dihydrofolate + NAD+ <=> Folate + NADH + H+ (R02235, EC 1.5.1.3). Catalysed by dihydrofolate reductase: HGK82_07420.
* Folate <=> Dihydrofolate. Dihydrofolate + NADP+ <=> Folate + NADPH + H+ (R02236, EC 1.5.1.3). Catalysed by dihydrofolate reductase: HGK82_07420.

[Other genes on the map]
* gcvP (HGK82_21770): aminomethyl-transferring glycine dehydrogenase [K00281; EC 1.4.4.2]
* lpdA (HGK82_05595): dihydrolipoyl dehydrogenase [K00382; EC 1.8.1.4]
* HGK82_11390: dihydrolipoyl dehydrogenase [K00382; EC 1.8.1.4]
* lpdA (HGK82_20250): dihydrolipoyl dehydrogenase [K00382; EC 1.8.1.4]
* gcvH (HGK82_21775): glycine cleavage system protein GcvH [K02437]

The pathway described above: One carbon pool by folate - Ochrobactrum sp. MT180101
KEGG pathway ocr00670
Class: Metabolism > Metabolism of cofactors and vitamins

[Modules complete in this genome]
* Betaine biosynthesis, choline => betaine (M00555)
* Glycine cleavage system (M00621)
